Organism: Aquisphaera giovannonii. Proteins placed by automatic annotation (unreviewed entries).

Sub-pathway: glutaryl-CoA from L-lysine
Step 6 of 6: dihydrolipoyllysine-residue succinyltransferase (EC 2.3.1.61). Genes: sucB (OJF2_48520, A0A5B9W8F5)
  N(6)-[(R)-dihydrolipoyl]-L-lysyl-[protein] + succinyl-CoA = N(6)-[(R)-S(8)-succinyldihydrolipoyl]-L-lysyl-[protein] + CoA [RHEA:15213]

Pathway: L-lysine degradation via saccharopine pathway (amino-acid degradation) in Aquisphaera giovannonii.
